MapMan bin: Coenzyme metabolism > S-adenosyl methionine (SAM) cycle > S-adenosyl homocysteine hydrolase
Species: Oryza brachyantha
Database: MapMan bin assignment (PLAZA 5.0)
Identifier: 7.3.2
Parent bin: Coenzyme metabolism > S-adenosyl methionine (SAM) cycle

Genes assigned to this bin (1):
- LOC102710445 (adenosylhomocysteinase)
